Organism: Micromonospora phaseoli. Proteins placed by automatic annotation (unreviewed entries).

Sub-pathway: CDP-diacylglycerol from sn-glycerol 3-phosphate
Step 3 of 3: phosphatidate cytidylyltransferase (EC 2.7.7.41). Genes: SAMN05443287_101204 (A0A1H6RE73)
  a 1,2-diacyl-sn-glycero-3-phosphate + CTP + H(+) = a CDP-1,2-diacyl-sn-glycerol + diphosphate [RHEA:16229]

Pathway: CDP-diacylglycerol biosynthesis (phospholipid metabolism) in Micromonospora phaseoli.
